Vesicle trafficking > post-Golgi trafficking > vesicle tethering > Golgin-mediated tethering > golgin (GRIP)
Lactuca sativa, MapMan bin assignment (PLAZA 5.0)

Identifier: 22.3.4.10.1
Parent bin: Vesicle trafficking > post-Golgi trafficking > vesicle tethering > Golgin-mediated tethering

Genes assigned to this bin (2):
- Lsat_1_v5_gn_2_74420
- Lsat_1_v5_gn_4_84780
